A KEGG organism pathway
Organism: Staphylococcus piscifermentans (Prokaryotes > Bacteria > Bacilli > Staphylococcus)
Derived from the reference map by orthology, which does not show that the pathway is active here.
Only part of this genome's gene assignments is listed here.

[Genes]
- mraY (SAMEA4384060_1773): phospho-N-acetylmuramoyl-pentapeptide-transferase [K01000; EC 2.7.8.13]
- alr_1 (SAMEA4384060_0966): alanine racemase [K01775; EC 5.1.1.1]
- ddl (SAMEA4384060_0959): D-alanine-D-alanine ligase [K01921; EC 6.3.2.4]
- murF_1 (SAMEA4384060_0198): UDP-N-acetylmuramoyl-tripeptide--D-alanyl-D-alanine ligase [K01929; EC 6.3.2.10]
- murF_2 (SAMEA4384060_0960): UDP-N-acetylmuramoyl-tripeptide--D-alanyl-D-alanine ligase [K01929; EC 6.3.2.10]
- murG (SAMEA4384060_1511): UDP-N-acetylglucosamine--N-acetylmuramyl-(pentapeptide) pyrophosphoryl-undecaprenol N-acetylglucosamine transferase [K02563; EC 2.4.1.227]
- SAMEA4384060_0896: D-alanyl-D-alanine carboxypeptidase [K07260; EC 3.4.17.14]

The pathway described above: Vancomycin resistance - Staphylococcus piscifermentans
KEGG pathway spic01502
Class: Human Diseases > Drug resistance: antimicrobial

Vancomycin (VCM) is a glycopeptide antibiotic agent that inhibits the synthesis of peptidolgycan in the production of bacterial cell walls. It is active in most Gram-positive bacteria and acts by binding to the D-Ala-D-Ala C-terminus of pentapeptide, thus blocking the addition of subunits to the peptidoglycan backbone. The resistance to VCM was first described among enterococci in the late 1980s in Europe. Subsequently, vancomycin-resistant enteococci (VRE) have been observed in many countries. The genes encoding resistance are carried on plasmids that can tranfer themselves from cell to cell and on tranponsons that can jump from plamids to the chromosome. Up to now, at least six resistance operon types are characterized, namely VanA, VanB, VanC, VanD, VanE and VanG. The VanA and VanB operons are detected on plasmids or in the chromosome, whereas the rest are found in the chromosome. In addition, Streptomyces, which is non-pathogenic, non-glycopeptide-producing actinomycete, also shows high-level resistance to VCM. In Streptomyces, novel genes (vanK and vanJ) are characterized with no counterparts found in the resistance clusters of pathogenic bacteria. The expression of vancomycin resistance pathway is induced by the VanS-VanR two component system, and D-Ala-D-Lac or D-Ala-D-Ser dipsipeptides are formed in place of D-Ala-D-Ala dipeptide. Thus, VCM cannot bind to pentadepsipeptide[D-Lac] or pentadepsipeptide[D-Ser]. The D-Ala-D-Lac variation shows high levels of resistance to VCM, especially in VanA type, wheras the D-Ala-D-Ser variation shows low levels of resistance. The modified pepidoglycan can interact with cross-linking enzymes (PBPs), thus cell wall is successfully formed.
